L-isoleucine biosynthesis in Ewingella americana

Class: Amino-acid biosynthesis. Proteins placed by automatic annotation (unreviewed entries).

Sub-pathway: 2-oxobutanoate from L-threonine
Step 1 of 1: threonine ammonia-lyase (EC 4.3.1.19). Genes: ilvA (EAH77_20095, A0A502GAC1)
  L-threonine = 2-oxobutanoate + NH4(+) [RHEA:22108]

Sub-pathway: L-isoleucine from 2-oxobutanoate
Step 1 of 4: acetolactate synthase (EC 2.2.1.6). Genes: EAH77_20115 (A0A502G9H4), ilvN (EAH77_11620, A0A502GL61), EAH77_11615 (A0A502GL94)
  2 pyruvate + H(+) = (2S)-2-acetolactate + CO2 [RHEA:25249]
Step 2 of 4: ketol-acid reductoisomerase (NADP(+)) (EC 1.1.1.86); ketol-acid reductoisomerase [NAD(P)(+)] (EC 1.1.1.383). Genes: ilvC (EAH77_20085, A0A502G878)
  (2R)-2,3-dihydroxy-3-methylbutanoate + NADP(+) = (2S)-2-acetolactate + NADPH + H(+) [RHEA:22068]
  (2R,3R)-2,3-dihydroxy-3-methylpentanoate + NADP(+) = (S)-2-ethyl-2-hydroxy-3-oxobutanoate + NADPH + H(+) [RHEA:13493]
Step 3 of 4: dihydroxy-acid dehydratase (EC 4.2.1.9). Genes: ilvD (EAH77_20100, A0A502G780)
  (2R)-2,3-dihydroxy-3-methylbutanoate = 3-methyl-2-oxobutanoate + H2O [RHEA:24809]
  (2R,3R)-2,3-dihydroxy-3-methylpentanoate = (S)-3-methyl-2-oxopentanoate + H2O [RHEA:27694]
Step 4 of 4: branched-chain-amino-acid transaminase (EC 2.6.1.42). Genes: ilvE (EAH77_20105, A0A502G7V7)
  L-valine + 2-oxoglutarate = 3-methyl-2-oxobutanoate + L-glutamate [RHEA:24813]
  L-isoleucine + 2-oxoglutarate = (S)-3-methyl-2-oxopentanoate + L-glutamate [RHEA:24801]
  L-leucine + 2-oxoglutarate = 4-methyl-2-oxopentanoate + L-glutamate [RHEA:18321]
